Organism: Oleispira antarctica RB-8. Proteins placed by automatic annotation (unreviewed entries).

Sub-pathway: ADP-L-glycero-beta-D-manno-heptose from D-glycero-beta-D-manno-heptose 7-phosphate
Step 1 of 4: D-glycero-beta-D-manno-heptose-7-phosphate kinase (EC 2.7.1.167); D-glycero-beta-D-manno-heptose 1-phosphate adenylyltransferase (EC 2.7.7.70). Genes: hldE (OLEAN_C34860, R4YRE6)
  D-glycero-beta-D-manno-heptose 7-phosphate + ATP = D-glycero-beta-D-manno-heptose 1,7-bisphosphate + ADP + H(+) [RHEA:27473]
  D-glycero-beta-D-manno-heptose 1-phosphate + ATP + H(+) = ADP-D-glycero-beta-D-manno-heptose + diphosphate [RHEA:27465]
Step 4 of 4: ADP-glyceromanno-heptose 6-epimerase (EC 5.1.3.20). Genes: hldD (OLEAN_C34870, R4YU85)
  ADP-D-glycero-beta-D-manno-heptose = ADP-L-glycero-beta-D-manno-heptose [RHEA:17577]

Pathway: ADP-L-glycero-beta-D-manno-heptose biosynthesis (nucleotide-sugar biosynthesis) in Oleispira antarctica RB-8.
